Aminobenzoate degradation - Thioalkalivibrio paradoxus
KEGG pathway tti00627
Organism: Thioalkalivibrio paradoxus (Prokaryotes > Bacteria > other Gammaproteobacteria > Thioalkalivibrio)
Genes are placed on KEGG's reference pathway by orthology. The organism may not use every step.
Class: Metabolism > Xenobiotics biodegradation and metabolism

## Reactions
- Benzoyl phosphate => Benzoate. Benzoyl phosphate + H2O <=> Benzoate + Orthophosphate (R01421, EC 3.6.1.7). Catalysed by acylphosphatase: THITH_02815.
- Phenol => 4-Hydroxybenzoate. 4-Hydroxybenzoate <=> Phenol + CO2 (R01238, EC 4.1.1.61). Catalysed by flavin prenyltransferase: THITH_14715.
- Benzamide => Benzoate. Benzamide + H2O <=> Benzoate + Ammonia (R05590, EC 3.5.1.4). Catalysed by amidase: THITH_11220.
